L-tryptophan biosynthesis in Allocatelliglobosispora scoriae

Class: Amino-acid biosynthesis. Proteins placed by automatic annotation (unreviewed entries).

Sub-pathway: L-tryptophan from chorismate
Step 1 of 5: anthranilate synthase (EC 4.1.3.27). Genes: trpE (F4553_002704, A0A841BNR9)
  chorismate + L-glutamine = anthranilate + pyruvate + L-glutamate + H(+) [RHEA:21732]
Step 2 of 5: anthranilate phosphoribosyltransferase (EC 2.4.2.18). Genes: trpD (F4553_002119, A0A841BPJ4), trpD (F4553_002851, A0A841BRW9)
  N-(5-phospho-beta-D-ribosyl)anthranilate + diphosphate = 5-phospho-alpha-D-ribose 1-diphosphate + anthranilate [RHEA:11768]
Step 3 of 5: phosphoribosylanthranilate isomerase (EC 5.3.1.24). Genes: trpF (F4553_002117, A0A841BMY3)
  N-(5-phospho-beta-D-ribosyl)anthranilate = 1-(2-carboxyphenylamino)-1-deoxy-D-ribulose 5-phosphate [RHEA:21540]
Step 4 of 5: indole-3-glycerol-phosphate synthase (EC 4.1.1.48). Genes: trpC (F4553_002118, A0A841BNG5), trpC (F4553_002702, A0A841BQX1)
  1-(2-carboxyphenylamino)-1-deoxy-D-ribulose 5-phosphate + H(+) = (1S,2R)-1-C-(indol-3-yl)glycerol 3-phosphate + CO2 + H2O [RHEA:23476]
Step 5 of 5: tryptophan synthase (EC 4.2.1.20). Genes: trpA (F4553_002700, A0A841BR87), trpB (F4553_002701, A0A841BRF0)
  (1S,2R)-1-C-(indol-3-yl)glycerol 3-phosphate + L-serine = D-glyceraldehyde 3-phosphate + L-tryptophan + H2O [RHEA:10532]
